Path2Models BMID000000142031: Chlorocyclohexane and chlorobenzene degradation
Organism: Mycobacterium canettii (strain CIPT 140010059)
11 reactions and 5 genes.
The model assigns no subsystems; reactions are grouped by the KEGG pathway of their KEGG reaction, so a group may be only a fragment of its pathway. Arrows are two-way because the pipeline did not curate directions.

1. 4-carboxymethylenebut-2-en-4-olide lactonohydrolase (MNXR60298_i), EC 3.1.1.45
   H2O + trans-dienelactone ⇌ H(+) + maleylacetate  (intracellular)
   Genes: MCAN_RS10850 or MCAN_RS14650

2. 4-Carboxymethylenebut-2-en-4-olide lactonohydrolase (MNXR10798_i), EC 3.1.1.45
   H2O + 4-carboxylatomethylenebut-2-en-4-olide ⇌ H(+) + maleylacetate  (intracellular)
   Genes: MCAN_RS10850 or MCAN_RS14650

3. 1,3,4,6-tetrachloro-1,4-cyclohexadiene chlorohydrolase (MNXR12857_i), EC 3.8.1.5
   H2O + (3R,6R)-1,3,4,6-tetrachlorocyclohexa-1,4-diene ⇌ H(+) + 2,4,5-trichlorocyclohexa-2,5-dien-1-ol + Cl(-)  (intracellular)
   Genes: MCAN_RS09655 or MCAN_RS12170 or MCAN_RS13770

4. R05370 (MNXR16047_i), EC 3.8.1.5
   H2O + 2,4,5-trichlorocyclohexa-2,5-dien-1-ol ⇌ H(+) + Cl(-) + 2,5-dichloro-2,5-cyclohexadiene-1,4-diol  (intracellular)
   Genes: MCAN_RS09655 or MCAN_RS12170 or MCAN_RS13770

5. beta-hexachlorocyclohexane halidohydrolase (MNXR12293_i), EC 3.8.1.5
   H2O + beta-hexachlorocyclohexane ⇌ H(+) + Cl(-) + beta-2,3,4,5,6-Pentachlorocyclohexanol  (intracellular)
   Genes: MCAN_RS09655 or MCAN_RS12170 or MCAN_RS13770

6. beta-2,3,4,5,6-Pentachlorocyclohexanol halidohydrolase (MNXR12865_i), EC 3.8.1.5
   H2O + beta-2,3,4,5,6-Pentachlorocyclohexanol ⇌ H(+) + Cl(-) + beta-2,3,5,6-Tetrachloro-1,4-cyclohexanediol  (intracellular)
   Genes: MCAN_RS09655 or MCAN_RS12170 or MCAN_RS13770

7. Chloroacetic acid halidohydrolase (MNXR9912_i), EC 3.8.1.10, 3.8.1.2, 3.8.1.3, 3.8.1.9
   H(+) + glycolate + Cl(-) ⇌ chloroacetate + H2O  (intracellular)

8. 4-carboxymethylenebut-2-en-4-olide lactonohydrolase (MNXR60296_i), EC 3.1.1.45
   H2O + 2,5-dichloro-trans-dienelactone ⇌ H(+) + 2,5-dichloro-4-oxohex-2-enedioate(2-)  (intracellular)
   Genes: MCAN_RS10850 or MCAN_RS14650

9. R05511 (MNXR16163_i), EC 3.1.1.45
   H2O + cis-2-chloro-4-carboxylatomethylenebut-2-en-1,4-olide ⇌ H(+) + 2-chloromaleylacetate  (intracellular)
   Genes: MCAN_RS10850 or MCAN_RS14650

10. Protoanemonin lactonohydrolase (MNXR41907_i), EC 3.1.1.45
   H2O + protoanemonin ⇌ H(+) + cis-Acetylacrylate  (intracellular)
   Genes: MCAN_RS10850 or MCAN_RS14650

11. 2,3,5-trichlorodienelactone lactonohydrolase (MNXR61046_i), EC 3.1.1.45
   H2O + 2,3,5-Trichlorodienelactone ⇌ H(+) + 2,3,5-trichloromaleylacetic acid  (intracellular)
   Genes: MCAN_RS10850 or MCAN_RS14650

Genes: MCAN_RS10850, MCAN_RS14650, MCAN_RS09655, MCAN_RS12170, MCAN_RS13770